L-proline biosynthesis in Nostoc sphaeroides CCNUC1

Class: Amino-acid biosynthesis. Proteins placed by automatic annotation (unreviewed entries).

Sub-pathway: L-glutamate 5-semialdehyde from L-glutamate
Step 1 of 2: glutamate 5-kinase (EC 2.7.2.11). Genes: proB (GXM_00947, A0A5P8VT20)
  L-glutamate + ATP = L-glutamyl 5-phosphate + ADP [RHEA:14877]
Step 2 of 2: glutamate-5-semialdehyde dehydrogenase (EC 1.2.1.41). Genes: proA (GXM_01460, A0A5P8VUC1), proA (GXM_01798, A0A5P8VVA5)
  L-glutamate 5-semialdehyde + phosphate + NADP(+) = L-glutamyl 5-phosphate + NADPH + H(+) [RHEA:19541]

Sub-pathway: L-proline from L-glutamate 5-semialdehyde
Step 1 of 1: pyrroline-5-carboxylate reductase (EC 1.5.1.2). Genes: proC (GXM_03987, A0A5P8W2L8)
  L-proline + NAD(+) = (S)-1-pyrroline-5-carboxylate + NADH + 2 H(+) [RHEA:14105]
  L-proline + NADP(+) = (S)-1-pyrroline-5-carboxylate + NADPH + 2 H(+) [RHEA:14109]
